IMP biosynthesis via de novo pathway in Hydrogenophaga aromaticivorans

Class: Purine metabolism. Proteins placed by automatic annotation (unreviewed entries).

Sub-pathway: IMP from 5-formamido-1-(5-phospho-D-ribosyl)imidazole-4-carboxamide
Step 1 of 1: IMP cyclohydrolase (EC 3.5.4.10); phosphoribosylaminoimidazolecarboxamide formyltransferase (EC 2.1.2.3). Genes: purH (F3K02_00180, A0A7Y8GT26)
  IMP + H2O = 5-formamido-1-(5-phospho-D-ribosyl)imidazole-4-carboxamide [RHEA:18445]
  (6R)-10-formyltetrahydrofolate + 5-amino-1-(5-phospho-beta-D-ribosyl)imidazole-4-carboxamide = 5-formamido-1-(5-phospho-D-ribosyl)imidazole-4-carboxamide + (6S)-5,6,7,8-tetrahydrofolate [RHEA:22192]

Sub-pathway: N(1)-(5-phospho-D-ribosyl)glycinamide from 5-phospho-alpha-D-ribose 1-diphosphate
Step 1 of 2: amidophosphoribosyltransferase (EC 2.4.2.14). Genes: purF (F3K02_22920, A0A7Y8H119)
  5-phospho-beta-D-ribosylamine + L-glutamate + diphosphate = 5-phospho-alpha-D-ribose 1-diphosphate + L-glutamine + H2O [RHEA:14905]
Step 2 of 2: phosphoribosylamine--glycine ligase (EC 6.3.4.13). Genes: purD (F3K02_06095, A0A7Y8GU11)
  5-phospho-beta-D-ribosylamine + glycine + ATP = N(1)-(5-phospho-beta-D-ribosyl)glycinamide + ADP + phosphate + H(+) [RHEA:17453]

Sub-pathway: N(2)-formyl-N(1)-(5-phospho-D-ribosyl)glycinamide from N(1)-(5-phospho-D-ribosyl)glycinamide (10-formyl THF route)
Step 1 of 1: phosphoribosylglycinamide formyltransferase 1 (EC 2.1.2.2). Genes: purN (F3K02_13500, A0A7Y8KY53)
  N(1)-(5-phospho-beta-D-ribosyl)glycinamide + (6R)-10-formyltetrahydrofolate = N(2)-formyl-N(1)-(5-phospho-beta-D-ribosyl)glycinamide + (6S)-5,6,7,8-tetrahydrofolate + H(+) [RHEA:15053]

Sub-pathway: N(2)-formyl-N(1)-(5-phospho-D-ribosyl)glycinamide from N(1)-(5-phospho-D-ribosyl)glycinamide (formate route)
Step 1 of 1: phosphoribosylglycinamide formyltransferase 2 (EC 6.3.1.21). Genes: purT (F3K02_19750, A0A7Y8GYZ6)
  N(1)-(5-phospho-beta-D-ribosyl)glycinamide + formate + ATP = N(2)-formyl-N(1)-(5-phospho-beta-D-ribosyl)glycinamide + ADP + phosphate + H(+) [RHEA:24829]

Sub-pathway: 5-amino-1-(5-phospho-D-ribosyl)imidazole from N(2)-formyl-N(1)-(5-phospho-D-ribosyl)glycinamide
Step 1 of 2: phosphoribosylformylglycinamidine synthase (EC 6.3.5.3). Genes: purL (F3K02_05910, A0A7Y8KW71)
  N(2)-formyl-N(1)-(5-phospho-beta-D-ribosyl)glycinamide + L-glutamine + ATP + H2O = 2-formamido-N(1)-(5-O-phospho-beta-D-ribosyl)acetamidine + L-glutamate + ADP + phosphate + H(+) [RHEA:17129]
Step 2 of 2: phosphoribosylformylglycinamidine cyclo-ligase (EC 6.3.3.1). Genes: purM (F3K02_10980, A0A7Y8GVT0)
  2-formamido-N(1)-(5-O-phospho-beta-D-ribosyl)acetamidine + ATP = 5-amino-1-(5-phospho-beta-D-ribosyl)imidazole + ADP + phosphate + H(+) [RHEA:23032]

Sub-pathway: 5-amino-1-(5-phospho-D-ribosyl)imidazole-4-carboxylate from 5-amino-1-(5-phospho-D-ribosyl)imidazole (N5-CAIR route)
Step 1 of 2: 5-(carboxyamino)imidazole ribonucleotide synthase (EC 6.3.4.18). Genes: purK (F3K02_21210, A0A7Y8GZJ7)
  5-amino-1-(5-phospho-beta-D-ribosyl)imidazole + hydrogencarbonate + ATP = 5-carboxyamino-1-(5-phospho-D-ribosyl)imidazole + ADP + phosphate + 2 H(+) [RHEA:19317]
Step 2 of 2: 5-(carboxyamino)imidazole ribonucleotide mutase (EC 5.4.99.18). Genes: purE (F3K02_21205, A0A7Y8GZJ9)
  5-carboxyamino-1-(5-phospho-D-ribosyl)imidazole + H(+) = 5-amino-1-(5-phospho-D-ribosyl)imidazole-4-carboxylate [RHEA:13193]

Sub-pathway: 5-amino-1-(5-phospho-D-ribosyl)imidazole-4-carboxamide from 5-amino-1-(5-phospho-D-ribosyl)imidazole-4-carboxylate
Step 1 of 2: phosphoribosylaminoimidazolesuccinocarboxamide synthase (EC 6.3.2.6). Genes: purC (F3K02_21095, A0A7Y8L007)
  5-amino-1-(5-phospho-D-ribosyl)imidazole-4-carboxylate + L-aspartate + ATP = (2S)-2-[5-amino-1-(5-phospho-beta-D-ribosyl)imidazole-4-carboxamido]succinate + ADP + phosphate + 2 H(+) [RHEA:22628]
Step 2 of 2: adenylosuccinate lyase (EC 4.3.2.2). Genes: purB (F3K02_03020, A0A7Y8GTS9)
  N(6)-(1,2-dicarboxyethyl)-AMP = fumarate + AMP [RHEA:16853]
  (2S)-2-[5-amino-1-(5-phospho-beta-D-ribosyl)imidazole-4-carboxamido]succinate = 5-amino-1-(5-phospho-beta-D-ribosyl)imidazole-4-carboxamide + fumarate [RHEA:23920]

Sub-pathway: formate from 10-formyl-5,6,7,8-tetrahydrofolate
Step 1 of 1: formyltetrahydrofolate deformylase (EC 3.5.1.10). Genes: purU (F3K02_19130, A0A7Y8GZZ7)
  (6R)-10-formyltetrahydrofolate + H2O = (6S)-5,6,7,8-tetrahydrofolate + formate + H(+) [RHEA:19833]
